Pathway: Phosphatidylinositol signaling system - Silurus meridionalis (southern catfish)
KEGG pathway smeo04070
Organism: Silurus meridionalis (southern catfish) (Eukaryotes > Animals > Fishes > Siluriformes)
Genes are placed on KEGG's reference pathway by orthology. The organism may not use every step.
Class: Environmental Information Processing > Signal transduction

[Reactions]
- 1D-myo-Inositol 3-phosphate => myo-Inositol. 1D-myo-Inositol 3-phosphate + H2O <=> myo-Inositol + Orthophosphate (R01187, EC 3.1.3.25). Catalysed by myo-inositol-1(or 4)-monophosphatase: impa2 (124384959), impa1 (124402865).
- myo-Inositol + CDP-diacylglycerol => 1-Phosphatidyl-D-myo-inositol. CDP-diacylglycerol + myo-Inositol <=> CMP + 1-Phosphatidyl-D-myo-inositol (R01802, EC 2.7.8.11). Catalysed by CDP-diacylglycerol--inositol 3-phosphatidyltransferase: cdipt (124396310).
- 1-Phosphatidyl-D-myo-inositol => 1,2-Diacyl-sn-glycerol + Inositol 1-phosphate. 1-Phosphatidyl-D-myo-inositol + H2O <=> Inositol 1-phosphate + 1,2-Diacyl-sn-glycerol (R03332, EC 3.1.4.11). Catalysed by phosphatidylinositol phospholipase C, gamma-1: plcg1 (124399277); phosphatidylinositol phospholipase C, delta: plcd4a (124379694), plcd4b (124380526), plcd3b (124389220), plcd3a (124396757), plcd1b (124402944), plcd1a (124403787); phosphatidylinositol phospholipase C, beta: 124376730, plcb1l (124376731), plcb3 (124386961), 124389665, plcb4a (124390133), plcb2 (124390267); phosphatidylinositol phospholipase C, gamma-2: plcg2 (124395716); phosphatidylinositol phospholipase C, epsilon: plce1 (124388885).
- Inositol 1-phosphate => myo-Inositol. Inositol 1-phosphate + H2O <=> myo-Inositol + Orthophosphate (R01185, EC 3.1.3.25). Catalysed by myo-inositol-1(or 4)-monophosphatase: impa2, impa1.
- 1,2-Diacyl-sn-glycerol => Phosphatidate. ATP + 1,2-Diacyl-sn-glycerol <=> ADP + Phosphatidate (R02240, EC 2.7.1.107). Catalysed by diacylglycerol kinase (ATP): dgkza (124379611), dgkh (124382501), dgkg (124382771), dgke (124385613), si:dkey-172j4.3 (124386850), dgkzb (124392609), 124394147, 124396637, dgkaa (124398883), dgki (124401080).
- Phosphatidate => CDP-diacylglycerol. CTP + Phosphatidate <=> Diphosphate + CDP-diacylglycerol (R01799, EC 2.7.7.41). Catalysed by phosphatidate cytidylyltransferase: cds2 (124380305), cds1 (124380553).
- 1-Phosphatidyl-D-myo-inositol => 1-Phosphatidyl-1D-myo-inositol 4-phosphate. ATP + 1-Phosphatidyl-D-myo-inositol <=> ADP + 1-Phosphatidyl-1D-myo-inositol 4-phosphate (R03361, EC 2.7.1.67). Catalysed by phosphatidylinositol 4-kinase A: pi4kaa (124393301); phosphatidylinositol 4-kinase type 2: pi4k2a (124378374), pi4k2b (124381402); phosphatidylinositol 4-kinase B: pi4kb (124384436).
- 1-Phosphatidyl-1D-myo-inositol 4-phosphate => 1-Phosphatidyl-D-myo-inositol 4,5-bisphosphate. ATP + 1-Phosphatidyl-1D-myo-inositol 4-phosphate <=> ADP + 1-Phosphatidyl-D-myo-inositol 4,5-bisphosphate (R03469, EC 2.7.1.68). Catalysed by 1-phosphatidylinositol-4-phosphate 5-kinase: pip5k1aa (124382000), pip5k1ab (124384577), pip5k1ca (124391373), pip5k1ba (124393772), pip5k1bb (124399692), pip5k1cb (124402784).
- 1-Phosphatidyl-D-myo-inositol 4,5-bisphosphate => D-myo-Inositol 1,4,5-trisphosphate + 1,2-Diacyl-sn-glycerol. 1-Phosphatidyl-D-myo-inositol 4,5-bisphosphate + H2O <=> D-myo-Inositol 1,4,5-trisphosphate + 1,2-Diacyl-sn-glycerol (R03435, EC 3.1.4.11). Catalysed by phosphatidylinositol phospholipase C, gamma-1: plcg1; phosphatidylinositol phospholipase C, delta: plcd4a, plcd4b, plcd3b, plcd3a, plcd1b, plcd1a; phosphatidylinositol phospholipase C, beta: 124376730, plcb1l, plcb3, 124389665, plcb4a, plcb2; phosphatidylinositol phospholipase C, gamma-2: plcg2; phosphatidylinositol phospholipase C, epsilon: plce1.
- D-myo-Inositol 1,4,5-trisphosphate => 1D-myo-Inositol 1,4-bisphosphate. D-myo-Inositol 1,4,5-trisphosphate + H2O <=> 1D-myo-Inositol 1,4-bisphosphate + Orthophosphate (R03394, EC 3.1.3.56). Catalysed by inositol polyphosphate 5-phosphatase INPP5A: inpp5a (124399593), inpp5l (124400271).
- myo-Inositol 4-phosphate => myo-Inositol. myo-Inositol 4-phosphate + H2O <=> myo-Inositol + Orthophosphate (R01186, EC 3.1.3.25). Catalysed by myo-inositol-1(or 4)-monophosphatase: impa2, impa1.
- D-myo-Inositol 1,4,5-trisphosphate => 1D-myo-Inositol 1,3,4,5-tetrakisphosphate. ATP + D-myo-Inositol 1,4,5-trisphosphate <=> ADP + 1D-myo-Inositol 1,3,4,5-tetrakisphosphate (R03433, EC 2.7.1.127). Catalysed by 1D-myo-inositol-triphosphate 3-kinase: itpka (124389855), itpkcb (124395842), itpkca (124398320), itpkb (124401891).
- 1D-myo-Inositol 1,3,4,5-tetrakisphosphate => 1D-myo-Inositol 1,3,4-trisphosphate. 1D-myo-Inositol 1,3,4,5-tetrakisphosphate + H2O <=> 1D-myo-Inositol 1,3,4-trisphosphate + Orthophosphate (R03430, EC 3.1.3.56). Catalysed by inositol polyphosphate 5-phosphatase INPP5A: inpp5a, inpp5l.
- 1D-myo-Inositol 1,3,4-trisphosphate => 1D-myo-Inositol 1,3,4,6-tetrakisphosphate. ATP + 1D-myo-Inositol 1,3,4-trisphosphate <=> ADP + 1D-myo-Inositol 1,3,4,6-tetrakisphosphate (R03429, EC 2.7.1.159). Catalysed by inositol-1,3,4-trisphosphate 5/6-kinase / inositol-tetrakisphosphate 1-kinase: itpk1a (124377349), itpk1b (124389844).
- 1D-myo-Inositol 1,3,4,6-tetrakisphosphate => 1D-myo-Inositol 1,3,4,5,6-pentakisphosphate. ATP + 1D-myo-Inositol 1,3,4,6-tetrakisphosphate <=> ADP + 1D-myo-Inositol 1,3,4,5,6-pentakisphosphate (R03478, EC 2.7.1.140). Catalysed by inositol-polyphosphate multikinase: ipmkb (124389178), ipmka (124395067).
- 1D-myo-Inositol 1,3,4,5,6-pentakisphosphate => Phytic acid. Phytic acid + ADP <=> 1D-myo-Inositol 1,3,4,5,6-pentakisphosphate + ATP (R05202, EC 2.7.1.158). Catalysed by inositol-pentakisphosphate 2-kinase: ippk (124402635).
- Phytic acid => 1-Diphosinositol pentakisphosphate. ATP + Phytic acid <=> ADP + 1-Diphosinositol pentakisphosphate (R05799, EC 2.7.4.24). Catalysed by inositol-hexakisphosphate/diphosphoinositol-pentakisphosphate 1-kinase: ppip5k1a (124379856), ppip5k1b (124385884), ppip5k2 (124393196).
- 1-Diphosinositol pentakisphosphate => 1D-myo-Inositol 1,5-bis(diphosphate) 2,3,4,6-tetrakisphosphate. ATP + 1-Diphosinositol pentakisphosphate <=> ADP + 1D-myo-Inositol 1,5-bis(diphosphate) 2,3,4,6-tetrakisphosphate (R10548, EC 2.7.4.21). Catalysed by inositol-hexakisphosphate 5-kinase: ip6k2a (124390308), ip6k2b (124391378), ip6k1 (124402263).
- Phytic acid => 5-PP-InsP5. ATP + Phytic acid <=> ADP + 5-PP-InsP5 (R09087, EC 2.7.4.21). Catalysed by inositol-hexakisphosphate 5-kinase: ip6k2a, ip6k2b, ip6k1.
- 5-PP-InsP5 => 1D-myo-Inositol 1,5-bis(diphosphate) 2,3,4,6-tetrakisphosphate. ATP + 5-PP-InsP5 <=> ADP + 1D-myo-Inositol 1,5-bis(diphosphate) 2,3,4,6-tetrakisphosphate (R08964, EC 2.7.4.24). Catalysed by inositol-hexakisphosphate/diphosphoinositol-pentakisphosphate 1-kinase: ppip5k1a, ppip5k1b, ppip5k2.
- 1D-myo-Inositol 1,3,4-trisphosphate => D-myo-Inositol 1,3-bisphosphate. 1D-myo-Inositol 1,3,4-trisphosphate + H2O <=> D-myo-Inositol 1,3-bisphosphate + Orthophosphate (R10950, EC 3.1.3.66). Catalysed by inositol polyphosphate-4-phosphatase: inpp4b (124376675), inpp4aa (124383112), inpp4ab (124390943).
- D-myo-Inositol 1,3-bisphosphate => Inositol 1-phosphate. D-myo-Inositol 1,3-bisphosphate + H2O <=> Inositol 1-phosphate + Orthophosphate (R03330, EC 3.1.3.64). Catalysed by myotubularin: mtm1 (124387334).
- 1D-myo-Inositol 1,3,4,5-tetrakisphosphate => 1D-myo-Inositol 1,3,4,5,6-pentakisphosphate. ATP + 1D-myo-Inositol 1,3,4,5-tetrakisphosphate <=> ADP + 1D-myo-Inositol 1,3,4,5,6-pentakisphosphate (R10953, EC 2.7.1.151). Catalysed by inositol-polyphosphate multikinase: ipmkb, ipmka.
- D-myo-Inositol 1,4,5-trisphosphate => 1D-myo-Inositol 1,4,5,6-tetrakisphosphate. ATP + D-myo-Inositol 1,4,5-trisphosphate <=> ADP + 1D-myo-Inositol 1,4,5,6-tetrakisphosphate (R05800, EC 2.7.1.151). Catalysed by inositol-polyphosphate multikinase: ipmkb, ipmka.
- 1D-myo-Inositol 1,4,5,6-tetrakisphosphate => 1D-myo-Inositol 1,3,4,5,6-pentakisphosphate. ATP + 1D-myo-Inositol 1,4,5,6-tetrakisphosphate <=> ADP + 1D-myo-Inositol 1,3,4,5,6-pentakisphosphate (R05801, EC 2.7.1.151). Catalysed by inositol-polyphosphate multikinase: ipmkb, ipmka.
- 1-Phosphatidyl-D-myo-inositol 4,5-bisphosphate => 1-Phosphatidyl-1D-myo-inositol 4-phosphate. 1-Phosphatidyl-D-myo-inositol 4,5-bisphosphate + H2O <=> 1-Phosphatidyl-1D-myo-inositol 4-phosphate + Orthophosphate (R04404, EC 3.1.3.36). Catalysed by inositol polyphosphate 5-phosphatase INPP5B/F: inpp5b (124384455), ocrl (124385910); inositol polyphosphate 5-phosphatase INPP5E: inpp5e (124380684); synaptojanin: synj1 (124393229).
- 1-Phosphatidyl-1D-myo-inositol 4-phosphate => 1-Phosphatidyl-1D-myo-inositol 3,4-bisphosphate. ATP + 1-Phosphatidyl-1D-myo-inositol 4-phosphate <=> ADP + 1-Phosphatidyl-1D-myo-inositol 3,4-bisphosphate (R05795, EC 2.7.1.154). Catalysed by phosphatidylinositol-4-phosphate 3-kinase: pik3c2a (124395591), pik3c2b (124402108); phosphoinositide-3-kinase regulatory subunit alpha/beta/delta: pik3r1 (124379064), pik3r3b (124392406).
- 1-Phosphatidyl-1D-myo-inositol 3,4-bisphosphate => 1-Phosphatidyl-1D-myo-inositol 3-phosphate. D-myo-Inositol 3,4-bisphosphate + H2O <=> 1D-myo-Inositol 3-phosphate + Orthophosphate (R04372, EC 3.1.3.66). Catalysed by inositol polyphosphate-4-phosphatase: inpp4b, inpp4aa, inpp4ab.
- 1-Phosphatidyl-1D-myo-inositol 3-phosphate => 1-Phosphatidyl-D-myo-inositol. 1-Phosphatidyl-1D-myo-inositol 3-phosphate + H2O <=> 1-Phosphatidyl-D-myo-inositol + Orthophosphate (R03363, EC 3.1.3.64, 3.1.3.67). Catalysed by myotubularin: mtm1; phosphatidylinositol-3,4,5-trisphosphate 3-phosphatase and dual-specificity protein phosphatase PTEN: ptenb (124389209), ptena (124389816).
- 1-Phosphatidyl-D-myo-inositol => 1-Phosphatidyl-1D-myo-inositol 3-phosphate. ATP + 1-Phosphatidyl-D-myo-inositol <=> ADP + 1-Phosphatidyl-1D-myo-inositol 3-phosphate (R03362, EC 2.7.1.137, 2.7.1.154). Catalysed by phosphatidylinositol 3-kinase: pik3c3 (124387011); phosphatidylinositol-4-phosphate 3-kinase: pik3c2a, pik3c2b; phosphoinositide-3-kinase regulatory subunit alpha/beta/delta: pik3r1, pik3r3b.
- 1-Phosphatidyl-1D-myo-inositol 3-phosphate => 1-Phosphatidyl-1D-myo-inositol 3,5-bisphosphate. ATP + 1-Phosphatidyl-1D-myo-inositol 3-phosphate <=> ADP + 1-Phosphatidyl-1D-myo-inositol 3,5-bisphosphate (R05802, EC 2.7.1.150). Catalysed by 1-phosphatidylinositol-3-phosphate 5-kinase: pikfyve (124383365).
- 1-Phosphatidyl-1D-myo-inositol 3,5-bisphosphate => 1-Phosphatidyl-1D-myo-inositol 5-phosphate. 1-Phosphatidyl-1D-myo-inositol 3,5-bisphosphate + H2O <=> 1-Phosphatidyl-1D-myo-inositol 5-phosphate + Orthophosphate (R10928, EC 3.1.3.95). Catalysed by myotubularin: mtm1; myotubularin-related protein 1/2: mtmr2 (124378863), mtmr1a (124387333), mtmr1b (124397699); myotubularin-related protein 3/4: 124378994, mtmr4 (124378997), mtmr3 (124399951); myotubularin-related protein 6/7/8: mtmr8 (124379060), mtmr7b (124381355), mtmr7a (124385552), mtmr6 (124403610); myotubularin-related protein 14: mtmr14 (124399868).
- 1-Phosphatidyl-1D-myo-inositol 5-phosphate => 1-Phosphatidyl-D-myo-inositol 4,5-bisphosphate. ATP + 1-Phosphatidyl-1D-myo-inositol 5-phosphate <=> ADP + 1-Phosphatidyl-D-myo-inositol 4,5-bisphosphate (R05803, EC 2.7.1.149). Catalysed by 1-phosphatidylinositol-5-phosphate 4-kinase: pip4k2aa (124375431), pip4k2ca (124399090), pip4k2cb (124401932), pip4k2ab (124402909).
- 1-Phosphatidyl-D-myo-inositol 4,5-bisphosphate => Phosphatidylinositol-3,4,5-trisphosphate. ATP + 1-Phosphatidyl-D-myo-inositol 4,5-bisphosphate <=> ADP + Phosphatidylinositol-3,4,5-trisphosphate (R04545, EC 2.7.1.153). Catalysed by phosphatidylinositol-4,5-bisphosphate 3-kinase catalytic subunit alpha/beta/delta: pik3ca (124391316), zgc:158659 (124398652), pik3cb (124402993); phosphoinositide-3-kinase regulatory subunit alpha/beta/delta: pik3r1, pik3r3b.
- Phosphatidylinositol-3,4,5-trisphosphate => 1-Phosphatidyl-D-myo-inositol 4,5-bisphosphate. Phosphatidylinositol-3,4,5-trisphosphate + H2O <=> 1-Phosphatidyl-D-myo-inositol 4,5-bisphosphate + Orthophosphate (R04513, EC 3.1.3.67). Catalysed by phosphatidylinositol-3,4,5-trisphosphate 3-phosphatase and dual-specificity protein phosphatase PTEN: ptenb, ptena.
- 1-Phosphatidyl-D-myo-inositol 4,5-bisphosphate => 1-Phosphatidyl-1D-myo-inositol 5-phosphate. 1-Phosphatidyl-D-myo-inositol 4,5-bisphosphate + H2O <=> 1-Phosphatidyl-1D-myo-inositol 5-phosphate + Orthophosphate (R08981, EC 3.1.3.78). Catalysed by phosphatidylinositol-4,5-bisphosphate 4-phosphatase: pip4p2 (124382184), pip4p1a (124403093).
- Phosphatidylinositol-3,4,5-trisphosphate => 1-Phosphatidyl-1D-myo-inositol 3,4-bisphosphate. Phosphatidylinositol-3,4,5-trisphosphate + H2O <=> 1-Phosphatidyl-1D-myo-inositol 3,4-bisphosphate + Orthophosphate (R09827, EC 3.1.3.36, 3.1.3.86). Catalysed by inositol polyphosphate 5-phosphatase INPP5B/F: inpp5b, ocrl; phosphatidylinositol-3,4,5-trisphosphate 5-phosphatase 1: inpp5d (124384571); phosphatidylinositol-3,4,5-trisphosphate 5-phosphatase 2: inppl1b (124386417), inppl1a (124394962); inositol polyphosphate 5-phosphatase INPP5E: inpp5e; synaptojanin: synj1.
- 1-Phosphatidyl-1D-myo-inositol 3,4-bisphosphate => 1-Phosphatidyl-1D-myo-inositol 4-phosphate. 1-Phosphatidyl-1D-myo-inositol 3,4-bisphosphate + H2O <=> 1-Phosphatidyl-1D-myo-inositol 4-phosphate + Orthophosphate (R06875, EC 3.1.3.64). Catalysed by myotubularin: mtm1.
- 1-Phosphatidyl-1D-myo-inositol 4-phosphate => 1,2-Diacyl-sn-glycerol + 1D-myo-Inositol 1,4-bisphosphate. 1-Phosphatidyl-1D-myo-inositol 4-phosphate + H2O <=> 1D-myo-Inositol 1,4-bisphosphate + 1,2-Diacyl-sn-glycerol (R10952, EC 3.1.4.11). Catalysed by phosphatidylinositol phospholipase C, gamma-1: plcg1; phosphatidylinositol phospholipase C, delta: plcd4a, plcd4b, plcd3b, plcd3a, plcd1b, plcd1a; phosphatidylinositol phospholipase C, beta: 124376730, plcb1l, plcb3, 124389665, plcb4a, plcb2; phosphatidylinositol phospholipase C, gamma-2: plcg2; phosphatidylinositol phospholipase C, epsilon: plce1.
- 1-Phosphatidyl-1D-myo-inositol 4-phosphate => 1-Phosphatidyl-D-myo-inositol. 1-Phosphatidyl-1D-myo-inositol 4-phosphate + H2O <=> 1-Phosphatidyl-D-myo-inositol + Orthophosphate (R11680, EC 3.1.3.-). Catalysed by phosphatidylinositol 4-phosphatase: sacm1la (124382118), sacm1lb (124403798); phosphatidylinositol 4-phosphatase: inpp5f (124397870).
- 1-Phosphatidyl-D-myo-inositol => 1-Phosphatidyl-1D-myo-inositol 5-phosphate. ATP + 1-Phosphatidyl-D-myo-inositol <=> ADP + 1-Phosphatidyl-1D-myo-inositol 5-phosphate (R10951, EC 2.7.1.150). Catalysed by 1-phosphatidylinositol-3-phosphate 5-kinase: pikfyve.

[Other genes on the map]
- calm1b (124376646): calmodulin-1b isoform X1 [K02183]
- calml4a (124379955): calmodulin-like protein 4a [K02183]
- calm2b (124388943): calmodulin 2b, (phosphorylase kinase, delta) [K02183]
- calm1a (124389620): calmodulin-1a isoform X1 [K02183]
- 124391067: calglandulin-like [K02183]
- calm3a (124394271): calmodulin 3a (phosphorylase kinase, delta) [K02183]
- calm3b (124398039): calmodulin 3b (phosphorylase kinase, delta) [K02183]
- calm2a (124402267): calmodulin 2a (phosphorylase kinase, delta) [K02183]
- prkcaa (124392586): protein kinase C, alpha, a [K02677; EC 2.7.11.13]
- prkcab (124397127): protein kinase C alpha type isoform X1 [K02677; EC 2.7.11.13]
- 124382911: inositol 1,4,5-trisphosphate receptor type 1-like [K04958]
- itpr1b (124402041): inositol 1,4,5-trisphosphate receptor type 1 isoform X1 [K04958]
- itpr2 (124396223): inositol 1,4,5-trisphosphate receptor type 2 isoform X1 [K04959]
- itpr3 (124399884): inositol 1,4,5-trisphosphate receptor type 3 isoform X1 [K04960]
- bpnt2 (124403185): inositol monophosphatase 3 [K15759; EC 3.1.3.7]
- 124378066: protein kinase C beta type isoform X1 [K19662; EC 2.7.11.13]
- prkcbb (124396752): protein kinase C beta type isoform X1 [K19662; EC 2.7.11.13]
- prkcg (124384840): protein kinase C gamma type [K19663; EC 2.7.11.13]
